# Solute transport > carrier-mediated transport > BICAT-type cation transporter activities > manganese/calcium cation transporter *(BICAT2)

Organism: Solanum tuberosum
Source: MapMan bin assignment (Mercator4 v7, UniTato)

Genes assigned to this bin (1):
- Soltu.DM.09G028120

Identifier: 24.2.14.2
Parent bin: Solute transport > carrier-mediated transport > BICAT-type cation transporter activities
